Organism: Streptomyces ficellus. Proteins placed by automatic annotation (unreviewed entries).

Sub-pathway: 7,8-dihydroneopterin triphosphate from GTP
Step 1 of 1: GTP cyclohydrolase I (EC 3.5.4.16). Genes: folE (EIZ62_14235, A0A6I6FRG5)
  GTP + H2O = 7,8-dihydroneopterin 3'-triphosphate + formate + H(+) [RHEA:17473]

Pathway: 7,8-dihydroneopterin triphosphate biosynthesis (cofactor biosynthesis) in Streptomyces ficellus.
